Butanoate metabolism in Desulfofundulus salinus

Class: Lipid metabolism. Proteins placed by automatic annotation (unreviewed entries).

Member. Genes: D7024_11850 (A0A494WX85)
  butanoate + acetyl-CoA = butanoyl-CoA + acetate [RHEA:30071]
Other members. Genes: D7024_10875 (A0A494WVE3), D7024_10655 (A0A494X2E5)
